# Biosynthesis of unsaturated fatty acids - Persicimonas caeni
KEGG pathway pcay01040
Organism: Persicimonas caeni (Prokaryotes > Bacteria > Deltaproteobacteria > Persicimonas)
Derived from the reference map by orthology, which does not show that the pathway is active here.
Class: Metabolism > Lipid metabolism

Reactions
- (6Z,9Z,12Z,15Z,18Z,21Z)-Tetracosahexaenoyl-CoA => (2E,6Z,9Z,12Z,15Z,18Z,21Z)-Tetracosaheptaenoyl-CoA. (6Z,9Z,12Z,15Z,18Z,21Z)-Tetracosahexaenoyl-CoA + Oxygen <=> (2E,6Z,9Z,12Z,15Z,18Z,21Z)-Tetracosaheptaenoyl-CoA + Hydrogen peroxide (R07934, EC 1.3.3.6). Catalysed by acyl-CoA oxidase: FRD00_19505.
- (6Z,9Z,12Z,15Z,18Z)-Tetracosapentaenoyl-CoA => (2E,6Z,9Z,12Z,15Z,18Z)-Tetracosahexaenoyl-CoA. (6Z,9Z,12Z,15Z,18Z)-Tetracosapentaenoyl-CoA + Oxygen <=> (2E,6Z,9Z,12Z,15Z,18Z)-Tetracosahexaenoyl-CoA + Hydrogen peroxide (R07950, EC 1.3.3.6). Catalysed by acyl-CoA oxidase: FRD00_19505.
- Palmitoyl-CoA => Hexadecanoic acid. Palmitoyl-CoA + H2O <=> CoA + Hexadecanoic acid (R01274, EC 3.1.2.20, 3.1.2.-). Catalysed by acyl-CoA thioesterase II: tesB (FRD00_23195); acyl-CoA thioesterase: FRD00_24310.
- Stearoyl-CoA => Oleoyl-CoA. Stearoyl-CoA + 2 Ferrocytochrome b5 + Oxygen + 2 H+ <=> Oleoyl-CoA + 2 Ferricytochrome b5 + 2 H2O (R02222, EC 1.14.19.1). Catalysed by stearoyl-CoA desaturase (Delta-9 desaturase): FRD00_20280, FRD00_21885.
- Palmitoyl-CoA => Palmitoleoyl-CoA. Palmitoyl-CoA + 2 Ferrocytochrome b5 + Oxygen + 2 H+ <=> Palmitoleoyl-CoA + 2 Ferricytochrome b5 + 2 H2O (R12173, EC 1.14.19.1). Catalysed by stearoyl-CoA desaturase (Delta-9 desaturase): FRD00_20280, FRD00_21885.
